Clusters of the STRING functional association network
Organism: Oryzias latipes
Each line gives the genes, then the name.

ercc4, msh3, pms2, ercc5, msh5, msh2, msh6, pms1, bivm, msh4, ercc1, mlh3, xpa, mlh1 -> Mismatched DNA binding, and Nucleotide-excision repair factor 1 complex
LOC101158262, zbtb33, LOC101174288, cdh16, cdh15, cdh22, LOC101159613, cdh17, CDHR1, H2M8C1_ORYLA, H2M8C2_ORYLA, LOC105354410, CDH4, cdh24, LOC101173369, LOC101167657, CDH20, LOC101161393, CDH6, CDH10, LOC101154816, CDH8, LOC101172191, LOC101170833, cdh2, H2N170_ORYLA, LOC105353623, LOC101169589, H2N1A0_ORYLA, LOC101158634, LOC105357330, cdh13, cdhr5, PKP4, CDH18, LOC101155270, LOC101161503, LOC111948794, LOC101174102, cdh11, LOC105358576, LOC101168153, LOC101165055, CDH7, ARVCF, ENSORLP00000042226, LOC101172313, LOC101171060, LOC105357947, LOC101172638 -> Cadherin
LOC101158262, LOC101174288, cdh16, cdh15, cdh22, LOC101159613, cdh17, H2M8C1_ORYLA, H2M8C2_ORYLA, LOC105354410, CDH4, cdh24, LOC101173369, LOC101167657, CDH20, LOC101161393, CDH6, CDH10, LOC101154816, CDH8, LOC101172191, LOC101170833, cdh2, H2N170_ORYLA, LOC105353623, LOC101169589, H2N1A0_ORYLA, LOC101158634, LOC105357330, cdh13, cdhr5, CDH18, LOC101155270, LOC101161503, LOC111948794, LOC101174102, cdh11, LOC105358576, LOC101165055, CDH7, LOC101172313, LOC101171060, LOC105357947, LOC101172638 -> Cadherin
LOC101158262, LOC101174288, cdh16, cdh15, cdh22, LOC101159613, cdh17, H2M8C1_ORYLA, H2M8C2_ORYLA, CDH4, cdh24, LOC101173369, LOC101167657, CDH20, LOC101161393, CDH6, CDH10, LOC101154816, CDH8, LOC101172191, cdh2, LOC105353623, LOC101169589, H2N1A0_ORYLA, LOC101158634, LOC105357330, cdh13, cdhr5, CDH18, LOC101161503, LOC111948794, LOC101174102, cdh11, LOC105358576, CDH7, LOC101172313, LOC101171060, LOC101172638 -> Cadherin
LOC101158262, LOC101174288, cdh16, cdh15, LOC101159613, cdh17, CDH4, LOC101173369, CDH20, LOC101161393, CDH6, CDH10, LOC101154816, CDH8, LOC101172191, cdh2, LOC105353623, LOC101169589, H2N1A0_ORYLA, LOC101158634, LOC105357330, cdh13, cdhr5, CDH18, LOC101161503, LOC111948794, cdh11, LOC105358576, CDH7, LOC101172313, LOC101171060, LOC101172638 -> Cadherin
LOC101158262, LOC101174288, cdh16, cdh15, LOC101159613, cdh17, CDH4, LOC101173369, LOC101161393, CDH6, CDH10, LOC101154816, cdh2, LOC101169589, H2N1A0_ORYLA, LOC101158634, LOC105357330, cdh13, CDH18, LOC101161503, LOC111948794, cdh11, LOC105358576, CDH7, LOC101172313, LOC101171060, LOC101172638 -> Catenin complex
LOC101158262, LOC101174288, cdh16, LOC101159613, cdh17, CDH4, LOC101173369, LOC101161393, CDH6, CDH10, LOC101154816, cdh2, LOC101169589, LOC101158634, LOC105357330, cdh13, CDH18, LOC101161503, LOC111948794, LOC105358576, CDH7, LOC101171060 -> Catenin complex
msh3, pms2, msh2, msh6, mlh1 -> Mismatch repair complex
LOC101158262, LOC101174288, cdh16, cdh17, LOC101173369, CDH10, LOC101154816, cdh2, LOC101169589, LOC105357330, cdh13, CDH18, LOC101161503, LOC111948794, LOC105358576, CDH7, LOC101171060 -> Catenin complex
LOC101174288, cdh16, LOC101173369, LOC101154816, LOC101169589, LOC105357330, cdh13, CDH18, LOC101161503, LOC111948794, CDH7, LOC101171060 -> Cadherin prodomain like, and Calcium-dependent cell-cell adhesion via plasma membrane cell adhesion molecules
LOC101174288, LOC101173369, LOC101154816, LOC101169589, cdh13, CDH18, LOC101161503 -> Mixed, incl. Cadherin prodomain like, and Fibrinogen binding
LOC101175558, LOC101171352, H2LIE7_ORYLA, H2LWG4_ORYLA, fjx1, LOC105356706, ENSORLP00000031779, ENSORLP00000033940, LIX1L, fat3, ENSORLP00000045894 -> Mixed, incl. Cadherin domain, and Limb expression 1
H2LIE7_ORYLA, fjx1, LIX1L, fat3, ENSORLP00000045894 -> Limb expression 1, and Retina layer formation
ENSORLP00000026205, ENSORLP00000032636, ENSORLP00000033628, ENSORLP00000034254, ENSORLP00000036023, ENSORLP00000036216, ENSORLP00000036524, ENSORLP00000038830, ENSORLP00000040054, ENSORLP00000044484 -> Cadherin, N-terminal, and Cadherin cytoplasmic C-terminal
ENSORLP00000026205, ENSORLP00000034254, ENSORLP00000036216, ENSORLP00000038830, ENSORLP00000040054 -> Cadherin-like
H2LGV6_ORYLA, lcn2, ENSORLP00000027631, ENSORLP00000034618, ENSORLP00000042534 -> Mixed, incl. Lipocalin, and Cadherin-like
ercc4, ercc5, bivm, ercc1, xpa -> Nucleotide-excision repair factor 1 complex, and Nucleotide-excision repair, DNA incision, 3-to lesion
ociad2, LOC101173128, pcdh19, lhfpl2, LOC101158202, LOC101167176, H2LLD4_ORYLA, afap1l1, LOC101157079, LOC101174755, tbc1d30, nrip3, rnf182, TAFA5, LOC101169908, TAFA1 -> Mixed, incl. Protocadherin, and Positive regulation of fertilization
ociad2, LOC101173128, lhfpl2, LOC101158202, H2LLD4_ORYLA, tbc1d30, nrip3, rnf182, TAFA5, TAFA1 -> Mixed, incl. Positive regulation of fertilization, and TAFA family
ociad2, lhfpl2, tbc1d30, nrip3, rnf182 -> Mixed, incl. Aspartic peptidase, DDI1-type, and OCIA domain-containing protein 1/2
LOC101167058, H2LGW2_ORYLA, LOC101173509, maz, dhrs13, zbtb1, LOC101168399, LOC101156701, BNC1, ENSORLP00000030064, ENSORLP00000031367, ENSORLP00000031521, ENSORLP00000034175, ENSORLP00000036404, LOC111948007, ENSORLP00000036773, ENSORLP00000039170, LOC111948009, zbtb44, ENSORLP00000040812, ENSORLP00000041151, ENSORLP00000041645, ENSORLP00000042958, ENSORLP00000043020, LOC101160017, ENSORLP00000045308 -> Cadherin, cytoplasmic C-terminal domain, and Protein disconnected-like
LOC101167058, LOC101173509, dhrs13, zbtb1, LOC101168399, LOC101156701, BNC1, ENSORLP00000031367, ENSORLP00000031521, ENSORLP00000034175, ENSORLP00000036404, LOC111948007, LOC111948009, zbtb44, ENSORLP00000041151, ENSORLP00000042958, LOC101160017, ENSORLP00000045308 -> Mixed, incl. Cadherin, cytoplasmic C-terminal domain, and Protein disconnected-like
LOC101167058, dhrs13, zbtb1, LOC101168399, LOC101156701, ENSORLP00000031367, ENSORLP00000031521, ENSORLP00000034175, LOC111948007, LOC111948009, zbtb44, ENSORLP00000041151, ENSORLP00000045308 -> Cadherin, cytoplasmic C-terminal domain, and Positive regulation of lymphoid progenitor cell differentiation
LOC101168399, LOC101156701, ENSORLP00000031367, ENSORLP00000041151, ENSORLP00000045308 -> Cadherin, cytoplasmic C-terminal domain, and Zona pellucida, ZP-C domain
H2LGW2_ORYLA, maz, ENSORLP00000036773, ENSORLP00000039170, ENSORLP00000043020 -> Cadherin-like, and Cadherin, cytoplasmic C-terminal domain
polh, polk, rev1, rev3l, ENSORLP00000028870 -> UmuC domain
LOC101167444, Espnl, thop1, plekhh3, LOC101159773, H2LMX3_ORYLA, myo10, capg, H2LTT3_ORYLA, LOC101169538, LOC101168497, LOC101160926, anks4b, H2M010_ORYLA, adgrv1, LOC101171494, H2M7E1_ORYLA, PDZD7, MYO1D, myo3a, H2MEN7_ORYLA, LOC101174708, avil, H2MJL0_ORYLA, LOC101163405, LOC101167616, LOC101172290, myo3b, LOC101158206, LOC101156094, Myo1h, eps8, LOC101157152, ENSORLP00000029559, ENSORLP00000031955, rcc1l, espn, gsn, ENSORLP00000035841, ENSORLP00000036175, Cdh23, vill, pcdh15, ENSORLP00000039417, ENSORLP00000040280, ENSORLP00000041183, ENSORLP00000041234, whrn, LOC101164058 -> Mixed, incl. MyTH4 domain, and Stereocilium
plekhh3, myo10, H2LTT3_ORYLA, LOC101169538, anks4b, H2M010_ORYLA, adgrv1, H2M7E1_ORYLA, PDZD7, MYO1D, H2MEN7_ORYLA, LOC101174708, H2MJL0_ORYLA, LOC101163405, LOC101167616, LOC101172290, Myo1h, LOC101157152, ENSORLP00000029559, ENSORLP00000031955, ENSORLP00000035841, ENSORLP00000036175, Cdh23, pcdh15, ENSORLP00000039417, ENSORLP00000040280, ENSORLP00000041183 -> Mixed, incl. MyTH4 domain, and USH1G, SAM domain
LOC101169538, anks4b, adgrv1, H2M7E1_ORYLA, PDZD7, LOC101174708, LOC101163405, LOC101167616, LOC101172290, LOC101157152, ENSORLP00000035841, ENSORLP00000036175, Cdh23, pcdh15, ENSORLP00000039417 -> Mixed, incl. MyTH4 domain, and USH1G, SAM domain
LOC101169538, adgrv1, H2M7E1_ORYLA, PDZD7, LOC101174708, LOC101163405, LOC101167616, LOC101157152, Cdh23, pcdh15 -> Mixed, incl. USH1G, SAM domain, and Stereocilium membrane
LOC101169538, PDZD7, LOC101167616, Cdh23, pcdh15 -> Mixed, incl. Equilibrioception, and USH1G, SAM domain
plekhh3, myo10, H2M010_ORYLA, MYO1D, H2MEN7_ORYLA, H2MJL0_ORYLA, ENSORLP00000029559, ENSORLP00000031955, ENSORLP00000040280, ENSORLP00000041183 -> MyTH4 domain, and Myosin X, N-terminal SH3 domain
H2M010_ORYLA, MYO1D, H2MJL0_ORYLA, ENSORLP00000031955, ENSORLP00000040280 -> Myosin VII, FERM domain C-lobe, repeat 1, and Class VII myosin, motor domain
plekhh3, myo10, H2MEN7_ORYLA, ENSORLP00000029559, ENSORLP00000041183 -> Myosin X, N-terminal SH3 domain, and Myosin X, FERM domain C-lobe
LOC101167444, Espnl, thop1, LOC101159773, H2LMX3_ORYLA, capg, LOC101168497, LOC101160926, LOC101171494, myo3a, avil, myo3b, LOC101158206, LOC101156094, eps8, rcc1l, espn, gsn, vill, ENSORLP00000041234, whrn, LOC101164058 -> Mixed, incl. Epidermal growth factor receptor kinase substrate 8-like, and Villin/Gelsolin
Espnl, thop1, LOC101159773, capg, LOC101168497, LOC101171494, myo3a, myo3b, LOC101158206, LOC101156094, eps8, rcc1l, espn, gsn, ENSORLP00000041234, whrn -> Mixed, incl. Villin/Gelsolin, and SAM domain
Espnl, capg, LOC101168497, LOC101171494, myo3a, myo3b, LOC101156094, rcc1l, espn, ENSORLP00000041234, whrn -> Stereocilium, and SAM domain
Espnl, myo3a, myo3b, espn, ENSORLP00000041234 -> Class III myosin, motor domain, and Stereocilium
lhfpl5, LOC101166471, LOC101169107, TMC1, LOC101158452, LOC101167136, cib3, CIB2, LOC101157534, tmie, LOC101161799 -> Mixed, incl. Vestibular reflex, and Lipoma HMGIC fusion partner-like protein
LOC101166471, LOC101158452, LOC101167136, tmie, LOC101161799 -> Vestibular reflex, and Lipoma HMGIC fusion partner-like protein
